A KEGG organism pathway
Organism: Neorickettsia helminthoeca (Prokaryotes > Bacteria > Alphaproteobacteria > Neorickettsia)
Genes are placed on KEGG's reference pathway by orthology. The organism may not use every step.
Only part of this genome's gene assignments is listed here.

[Genes]
- ligA (NHE_0474): DNA ligase (NAD+) [K01972; EC 6.5.1.2]
- NHE_0342: ATP-dependent DNA helicase UvrD/PcrA/SRS2 [K03657; EC 5.6.2.4]

The pathway described above: Nucleotide excision repair - Neorickettsia helminthoeca
KEGG pathway nhm03420
Class: Genetic Information Processing > Replication and repair
